Pathway: Streptomycin biosynthesis - Christiangramia forsetii
KEGG pathway gfo00521
Organism: Christiangramia forsetii (Prokaryotes > Bacteria > Bacteroidota > Christiangramia)
The steps and any description are KEGG's general ones. This genome's genes are matched to them by orthology.
Class: Metabolism > Biosynthesis of other secondary metabolites

Streptomycin is an aminocyclitol-aminoglycoside antibiotic produced by Streptomyces griseus. Streptomycin consists of aminocyclitol (streptidine), 6-deoxyhexose (streptose), and N-methyl-L-glucosamine moieties, which are formed by independent biosynthetic pathways. All of the moieties are derived from D-glucose. The streptidine moiety is synthesized via myo-inositol, which is then oxidized at C-1 and transaminated to give scyllo-inosamine. After phosphorylation, the compound is transamidinated by arginine. The same procedure is repeated at the C-3 position. The streptose moiety is made from D-glucose via a dTDP-glucose pathway. The exact biosynthetic route for the N-methyl-L-glucosamine moiety is unknown, though the biosynthetic gene cluster have been proposed.

dTDP-L-Rha biosynthesis, Glc-1P => dTDP-L-Rha (module M00793, complete in this genome):
Step 1: D-Glucose 1-phosphate => dTDP-glucose. dTTP + D-Glucose 1-phosphate <=> Diphosphate + dTDP-glucose (R02328, EC 2.7.7.24). Catalysed by glucose-1-phosphate thymidylyltransferase: rmlA (GFO_2036), GFO_3260.
Step 2: dTDP-glucose => dTDP-4-oxo-6-deoxy-D-glucose. dTDP-glucose <=> dTDP-4-oxo-6-deoxy-D-glucose + H2O (R06513, EC 4.2.1.46). Catalysed by dTDP-glucose 4,6-dehydratase: rfbB (GFO_2037), GFO_3285.
Step 3: dTDP-4-oxo-6-deoxy-D-glucose <=> dTDP-4-dehydro-beta-L-rhamnose (R06514, EC 5.1.3.13). Catalysed by dTDP-4-dehydrorhamnose 3,5-epimerase: rfbC (GFO_3287).
Step 4: dTDP-4-dehydro-beta-L-rhamnose => dTDP-L-rhamnose. dTDP-L-rhamnose + NADP+ <=> dTDP-4-dehydro-beta-L-rhamnose + NADPH + H+ (R02777, EC 1.1.1.133). Catalysed by dTDP-4-dehydrorhamnose reductase: rfbD (GFO_3286).

Further reactions:
  D-Glucose 1-phosphate <=> D-Glucose 6-phosphate (R08639, EC 5.4.2.2). Catalysed by phosphoglucomutase: GFO_1060.

Compounds on the reference map, across all species:
D-Glucose; D-Glucose 6-phosphate; D-Glucose 1-phosphate; myo-Inositol; Streptomycin; dTDP-4-dehydro-beta-L-rhamnose; 2,4,6/3,5-Pentahydroxycyclohexanone; dTDP-glucose; Streptidine 6-phosphate; Streptomycin 6-phosphate; 1-Amino-1-deoxy-scyllo-inositol; Dihydrostreptomycin 6-phosphate; 1-Amino-1-deoxy-scyllo-inositol 4-phosphate; 1-Guanidino-1-deoxy-scyllo-inositol 4-phosphate; 1D-1-Guanidino-3-amino-1,3-dideoxy-scyllo-inositol; dTDP-L-rhamnose; dTDP-L-dihydrostreptose; 1D-myo-Inositol 3-phosphate; 1-Guanidino-1-deoxy-scyllo-inositol; 1D-1-Guanidino-1-deoxy-3-dehydro-scyllo-inositol; O-(1->4)-alpha-L-Dihydrostreptosyl-streptidine 6-phosphate; NDP-N-methyl-L-glucosamine; N1-Amidinostreptamine 6-phosphate; dTDP-4-oxo-6-deoxy-D-glucose

Modules complete in this genome:
  dTDP-L-Rha biosynthesis, Glc-1P => dTDP-L-Rha (M00793)

Related pathways:
  Polyketide sugar unit biosynthesis
